Organism: Galdieria sulphuraria
Source: MapMan bin assignment (Mercator4 X4, Ensembl Plants 39)

Genes assigned to this bin (12):
- Gasu_00110 (ubiquitin carboxyl-terminal hydrolase 14)
- Gasu_05870 (ubiquitin carboxyl-terminal hydrolase 3)
- Gasu_10290 (ubiquitin carboxyl-terminal hydrolase 36/42)
- Gasu_11350 (ubiquitin carboxyl-terminal hydrolase 4/11/15)
- Gasu_22610 (ubiquitin carboxyl-terminal hydrolase 7)
- Gasu_28470 (ubiquitin carboxyl-terminal hydrolase 7)
- Gasu_28620 (ubiquitin carboxyl-terminal hydrolase 1)
- Gasu_29390 (ubiquitin carboxyl-terminal hydrolase 12/46)
- Gasu_34170 (ubiquitin carboxyl-terminal hydrolase 48)
- Gasu_42780 (ubiquitin carboxyl-terminal hydrolase 16/45)
- Gasu_48590 (ubiquitin carboxyl-terminal hydrolase 35/38)
- Gasu_52660 (ubiquitin carboxyl-terminal hydrolase 22/27/51)

MapMan bin: Protein degradation > peptidase families > cysteine-type peptidase activities > ubiquitin-specific protease
Identifier: 19.5.1.6
Parent bin: Protein degradation > peptidase families > cysteine-type peptidase activities
